DNA damage response > homologous recombination repair (HR) > Smc5-Smc6 complex > NSE5-NSE6 subcomplex
Lonicera japonica, MapMan bin assignment (PLAZA 5.0)

Identifier: 14.3.6.3
Parent bin: DNA damage response > homologous recombination repair (HR) > Smc5-Smc6 complex
Child terms with annotated genes: DNA damage response > homologous recombination repair (HR) > Smc5-Smc6 complex > NSE5-NSE6 subcomplex > component NSE5 (1)

DNA damage response > homologous recombination repair (HR) > Smc5-Smc6 complex > NSE5-NSE6 subcomplex > component NSE5 (1):
- Lj2C1009G5
